# Apoc3
Organism: Mus musculus (translated from human by orthology)
Evidence: text mining, prediction, high-throughput screens or automatic expansion of pathway diagrams; not curated as such by hand
Identifier: A0A0R4J1N3

Text-mined or predicted regulation:
1. Rora (Nuclear receptor ROR-alpha) induces transcription of Apoc3 [ExTRI, GEREDB; PMID 11053433, 12021280, 15781255]
2. Cebpd (CCAAT/enhancer-binding protein delta) induces transcription of Apoc3 [ExTRI; PMID 9295296, 9350999]
3. Nr1h4 (Bile acid receptor) represses transcription of Apoc3 [ExTRI, GEREDB; PMID 12891557, 15047603]
4. Pitx2 (Pituitary homeobox 2) induces transcription of Apoc3 [ExTRI; PMID 1312668, 1639815]
5. Cebpg (CCAAT/enhancer-binding protein gamma) induces transcription of Apoc3 [ExTRI; PMID 15109267]
6. Hnf4g induces transcription of Apoc3 [ENCODE-proximal, GEREDB; PMID 10995777]
7. Junb (Transcription factor JunB) represses transcription of Apoc3 [GEREDB; PMID 9760243]
8. Jund (Transcription factor JunD) represses transcription of Apoc3 [GEREDB; PMID 9760243]
9. Kat5 (Histone acetyltransferase KAT5) induces transcription of Apoc3 [ExTRI; PMID 17996965]
10. Mxd1 induces transcription of Apoc3 [ExTRI; PMID 12631740]
11. Nr0b1 (Nuclear receptor subfamily 0 group B member 1) induces transcription of Apoc3 [ExTRI; PMID 9893992]
12. Nr1i3 (Nuclear receptor subfamily 1 group I member 3) induces transcription of Apoc3 [ExTRI; PMID 12021280]
13. Nr4a1 (Nuclear receptor subfamily 4 group A member 1) induces transcription of Apoc3 [ExTRI; PMID 1639815]
14. Stat5b (Signal transducer and activator of transcription 5B) induces transcription of Apoc3 [ExTRI, GEREDB; PMID 16584384]
15. Thrb (Thyroid hormone receptor beta) induces transcription of Apoc3 [ExTRI; PMID 9893992]
16. Tp53 (Cellular tumor antigen p53) induces transcription of Apoc3 [ExTRI; PMID 22197810]
17. Transcription factors without a cited paper, each regulates transcription of Apoc3: Ar, Nfkb1, Rela, Usf2 [RegNetwork, TRED, DoRothEA confidence D]; Cebpb, Ep300, Foxa1, Foxa2 [ENCODE-proximal]; Ctcf, Egr1, Esr1 [PAZAR, DoRothEA confidence D]; Hhex [ReMap, DoRothEA confidence D]